Base excision repair - Malacoplasma iowae
KEGG pathway miw03410
Organism: Malacoplasma iowae (Prokaryotes > Bacteria > Mycoplasmatota > Malacoplasma)
Projected from a reference pathway through KEGG orthologs, so not all of it need apply to this organism.
Class: Genetic Information Processing > Replication and repair

Base excision repair (BER) is the predominant DNA damage repair pathway for the processing of small base lesions, derived from oxidation and alkylation damages. BER is normally defined as DNA repair initiated by lesion-specific DNA glycosylases and completed by either of the two sub-pathways: short-patch BER where only one nucleotide is replaced and long-patch BER where 2-13 nucleotides are replaced. Each sub-pathway of BER relies on the formation of protein complexes that assemble at the site of the DNA lesion and facilitate repair in a coordinated fashion. This process of complex formation appears to provide an increase in specificity and efficiency to the BER pathway, thereby facilitating the maintenance of genome integrity by preventing the accumulation of highly toxic repair intermediates.

Genes
EER00_04600: uracil-DNA glycosylase [K03648; EC 3.2.2.27]
EER00_02365: DNA-3-methyladenine glycosylase I [K01246; EC 3.2.2.20]
EER00_01785: deoxyribonuclease IV [K01151; EC 3.1.21.2]
ligA (EER00_01720): NAD-dependent DNA ligase LigA [K01972; EC 6.5.1.2]
